Phenylacetate degradation in Actinocrinis puniceicyclus

Class: Aromatic compound metabolism. Proteins placed by automatic annotation (unreviewed entries).

Member: phenylacetate--CoA ligase (EC 6.2.1.30). Genes: paaF (KGA66_13880, A0A8J7WMP2)
  2-phenylacetate + ATP + CoA = phenylacetyl-CoA + AMP + diphosphate [RHEA:20956]
